Organism: Oryza sativa Japonica Group
Source: MapMan bin assignment (MapMan store resource 541)

Genes assigned to this bin (1):
- LOC4335902 (glutathione S-transferase TCHQD)

MapMan bin: Redox homeostasis > glutathione-based redox regulation > glutathione S-transferase activities > class TCHQD glutathione S-transferase
Identifier: 10.3.3.6
Parent bin: Redox homeostasis > glutathione-based redox regulation > glutathione S-transferase activities
